# Cytoskeleton organisation > microtubular network > microtubule dynamics > cortical microtubule organisation > regulatory protein (IPGA)

Organism: Eucalyptus grandis
Source: MapMan bin assignment (PLAZA 5.0)

Genes assigned to this bin (1):
- LOC104444993 (protein CHUP1, chloroplastic)

Identifier: 20.1.5.4.3
Parent bin: Cytoskeleton organisation > microtubular network > microtubule dynamics > cortical microtubule organisation
